Organism: Longicatena caecimuris. Proteins placed by automatic annotation (unreviewed entries).

Other members. Genes: EDD61_101217 (A0A4R3TP36)

Pathway: tetrahydrofolate biosynthesis (cofactor biosynthesis) in Longicatena caecimuris.
